Phytohormone action > signalling peptides > NCRP (non-cysteine-rich-peptide) category > CIF-peptide activity > CIF/TWS1-peptide receptor (GSO)
Asparagus officinalis, MapMan bin assignment (PLAZA 5.0)

Identifier: 11.10.1.4.3
Parent bin: Phytohormone action > signalling peptides > NCRP (non-cysteine-rich-peptide) category > CIF-peptide activity

Genes assigned to this bin (3):
- evm.TU.AsparagusV1_03.1096.V1.1
- evm.TU.AsparagusV1_07.3835.V1.1
- evm.TU.AsparagusV1_06.559.V1.1
